Organism: Mycolicibacterium hassiacum DSM 44199. Proteins placed by automatic annotation (unreviewed entries).

Sub-pathway: NH(3) and pyruvate from L-alanine
Step 1 of 1: alanine dehydrogenase (EC 1.4.1.1). Genes: ald (C731_1825, K5BBI8)
  L-alanine + NAD(+) + H2O = pyruvate + NH4(+) + NADH + H(+) [RHEA:18405]

Pathway: L-alanine degradation via dehydrogenase pathway (amino-acid degradation) in Mycolicibacterium hassiacum DSM 44199.
